A KEGG organism pathway
Organism: Candidatus Nitrosopumilus koreensis (Prokaryotes > Archaea > Nitrososphaerota > Nitrosopumilus)
The steps and any description are KEGG's general ones. This genome's genes are matched to them by orthology.

Genes
NKOR_01990: preprotein translocase subunit SecY [K03076]
NKOR_02745: GTP-binding signal recognition particle [K03106; EC 3.6.5.4]
NKOR_04255: sec-independent translocation protein mttA/Hcf106 [K03116]
NKOR_07425: sec-independent translocation protein mttA/Hcf106 [K03116]
NKOR_04260: Sec-independent protein translocase subunit TatC [K03118]

This pathway is Bacterial secretion system - Candidatus Nitrosopumilus koreensis.
KEGG pathway nkr03070
Class: Environmental Information Processing > Membrane transport
